MapMan bin: Cell cycle organisation > cytokinesis > cell-plate formation > SNARE cell-plate vesicle fusion complex
Species: Eucalyptus grandis
Database: MapMan bin assignment (PLAZA 5.0)
Identifier: 13.4.2.3
Parent bin: Cell cycle organisation > cytokinesis > cell-plate formation
Child terms with annotated genes: Cell cycle organisation > cytokinesis > cell-plate formation > SNARE cell-plate vesicle fusion complex > Qa-SNARE component KNOLLE (1); Cell cycle organisation > cytokinesis > cell-plate formation > SNARE cell-plate vesicle fusion complex > Qb-SNARE component NPSN11 (1); Cell cycle organisation > cytokinesis > cell-plate formation > SNARE cell-plate vesicle fusion complex > Qc-SNARE component SYP71 (3); Cell cycle organisation > cytokinesis > cell-plate formation > SNARE cell-plate vesicle fusion complex > R-SNARE component VAMP721/VAMP722 (11)

Cell cycle organisation > cytokinesis > cell-plate formation > SNARE cell-plate vesicle fusion complex > Qa-SNARE component KNOLLE (1):
LOC104426753

Cell cycle organisation > cytokinesis > cell-plate formation > SNARE cell-plate vesicle fusion complex > Qb-SNARE component NPSN11 (1):
LOC104441974

Cell cycle organisation > cytokinesis > cell-plate formation > SNARE cell-plate vesicle fusion complex > Qc-SNARE component SYP71 (3):
- LOC104421677 (syntaxin-71)
- LOC104435698 (syntaxin-71)
- LOC104443424 (syntaxin-71)

Cell cycle organisation > cytokinesis > cell-plate formation > SNARE cell-plate vesicle fusion complex > R-SNARE component VAMP721/VAMP722 (11):
Eucgr.G00601, Eucgr.G00602, LOC104415130, LOC104415132, LOC104426140, LOC104426879, LOC104452717, LOC104452720, LOC104452721, LOC104456049, LOC104456548
